Organism: Zostera marina
Source: MapMan bin assignment (PLAZA 5.0)

Genes assigned to this bin (2):
- Zosma01g18760
- Zosma05g32660

MapMan bin: Photosynthesis > photophosphorylation > photosystem II > repair and reassembly cycle > stabilizing factor (ELIP)
Identifier: 1.1.1.4.3
Parent bin: Photosynthesis > photophosphorylation > photosystem II > repair and reassembly cycle
